Pyridoxal 5'-phosphate salvage in Rodentibacter genomosp. 1

Class: Cofactor metabolism. Proteins placed by automatic annotation (unreviewed entries).

Sub-pathway: pyridoxal 5'-phosphate from pyridoxal
Step 1 of 1: pyridoxal kinase (EC 2.7.1.35). Genes: pdxY (BKK54_05540, A0A1V3J671)
  pyridoxal + ATP = pyridoxal 5'-phosphate + ADP + H(+) [RHEA:10224]

Sub-pathway: pyridoxal 5'-phosphate from pyridoxine 5'-phosphate
Step 1 of 1: pyridoxal 5'-phosphate synthase (EC 1.4.3.5). Genes: pdxH (BKK54_10225, A0A1V3J2A2)
  pyridoxine 5'-phosphate + O2 = pyridoxal 5'-phosphate + H2O2 [RHEA:15149]
  pyridoxamine 5'-phosphate + O2 + H2O = pyridoxal 5'-phosphate + H2O2 + NH4(+) [RHEA:15817]
